Fatty acid biosynthesis in unclassified Lachnospiraceae (metagenomic species pangenome msp_1819)
Subsystem of Gut microbiome atlas model msp_1819, a genome-scale metabolic model of unclassified Lachnospiraceae (metagenomic species pangenome msp_1819). It holds 40 reactions.
The model file names no subsystems; reactions are grouped by the subsystem or pathway that their identifiers have in BiGG, VMH, KEGG or MetaCyc, so a group may be only a fragment of its pathway.

1. Acetyl-CoA:carbon-dioxide ligase (ADP-forming) (rxn00533), EC 6.4.1.2
   ATP + Acetyl-CoA + H2CO3 <-> ADP + Phosphate + H+ + Malonyl-CoA  (cytosol)

2. malonyl-ACP:[acyl-carrier-protein] transferase (rxn05465), EC 2.3.1.0, 2.3.1.39, 2.3.1.85, 2.3.1.86
   Malonyl-CoA + ACP <-> CoA + Malonyl-acyl-carrierprotein-  (cytosol)

3. Octanoyl-[acyl-carrier protein]:malonyl-[acyl-carrier-protein] (rxn05343), EC 2.3.1.41, 2.3.1.85, 2.3.1.86, 2.3.1.179, 2.3.1.180
   H+ + Octanoyl-ACP + Malonyl-acyl-carrierprotein- -> CO2 + 3-oxodecanoyl-acp + ACP  (cytosol)

4. (3R)-3-Hydroxydecanoyl-[acyl-carrier-protein]:NADP+ oxidoreductase (rxn05338), EC 1.1.1.100, 2.3.1.85, 2.3.1.86
   NADPH + H+ + 3-oxodecanoyl-acp -> NADP + (R)-3-Hydroxydecanoyl-[acyl-carrier protein]  (cytosol)

5. (3R)-3-Hydroxybutanoyl-[acyl-carrier-protein] hydro-lyase (rxn05333), EC 2.3.1.85, 2.3.1.86, 4.2.1.58, 4.2.1.60, 4.2.1.61
   (R)-3-Hydroxydecanoyl-[acyl-carrier protein] <-> H2O + (2E)-Decenoyl-[acp]  (cytosol)

6. Decanoyl-[acyl-carrier protein]:malonyl-CoA (rxn05327), EC 1.3.1.9, 2.3.1.86
   NADH + H+ + (2E)-Decenoyl-[acp] -> NAD + Decanoyl-ACP  (cytosol)

7. Decanoyl-[acyl-carrier protein]:malonyl-[acyl-carrier-protein] (rxn05348), EC 2.3.1.41, 2.3.1.85, 2.3.1.86, 2.3.1.179, 2.3.1.180
   H+ + Decanoyl-ACP + Malonyl-acyl-carrierprotein- -> CO2 + 3-oxododecanoyl-acp + ACP  (cytosol)

8. (3R)-3-Hydroxydodecanoyl-[acyl-carrier-protein]:NADP+ oxidoreductase (rxn05340), EC 1.1.1.100, 2.3.1.85, 2.3.1.86
   NADPH + H+ + 3-oxododecanoyl-acp -> NADP + D-3-Hydroxydodecanoyl-[acp]  (cytosol)

9. (3R)-3-Hydroxybutanoyl-[acyl-carrier-protein] hydro-lyase (rxn05331), EC 2.3.1.85, 2.3.1.86, 4.2.1.58, 4.2.1.60, 4.2.1.61
   D-3-Hydroxydodecanoyl-[acp] <-> H2O + (2E)-Dodecenoyl-[acp]  (cytosol)

10. Dodecanoyl-[acyl-carrier protein]:malonyl-CoA (rxn05324), EC 1.3.1.9, 2.3.1.86
   NADH + H+ + (2E)-Dodecenoyl-[acp] -> NAD + Dodecanoyl-ACP  (cytosol)

11. dodecanoyl-[acyl-carrier-protein]:malonyl-[acyl-carrier-protein] (rxn05345), EC 2.3.1.41, 2.3.1.85, 2.3.1.86, 2.3.1.179, 2.3.1.180
   H+ + Dodecanoyl-ACP + Malonyl-acyl-carrierprotein- -> CO2 + 3-oxotetradecanoyl-acp + ACP  (cytosol)

12. (3R)-3-Hydroxytetradecanoyl-[acyl-carrier-protein]:NADP+ (rxn05342), EC 1.1.1.100, 2.3.1.85, 2.3.1.86
   NADPH + H+ + 3-oxotetradecanoyl-acp -> NADP + HMA  (cytosol)

13. (3R)-3-Hydroxypalmitoyl-[acyl-carrier-protein] hydro-lyase (rxn05335), EC 2.3.1.85, 2.3.1.86, 4.2.1.61
   HMA <-> H2O + (2E)-Tetradecenoyl-[acp]  (cytosol)

14. Tetradecanoyl-[acyl-carrier protein]:malonyl-CoA (rxn05323), EC 1.3.1.9, 2.3.1.86
   NADH + H+ + (2E)-Tetradecenoyl-[acp] -> NAD + Myristoyl-ACP  (cytosol)

15. Tetradecanoyl-[acyl-carrier protein]:malonyl-[acyl-carrier-protein] (rxn05344), EC 2.3.1.41, 2.3.1.85, 2.3.1.86, 2.3.1.179, 2.3.1.180
   H+ + Myristoyl-ACP + Malonyl-acyl-carrierprotein- -> CO2 + 3-oxohexadecanoyl-acp + ACP  (cytosol)

16. (3R)-3-Hydroxypalmitoyl-[acyl-carrier-protein]:NADP+ oxidoreductase (rxn05336), EC 1.1.1.100, 2.3.1.85, 2.3.1.86
   NADPH + H+ + 3-oxohexadecanoyl-acp -> NADP + R-3-hydroxypalmitoyl-acyl-carrierprotein-  (cytosol)

17. (3R)-3-Hydroxypalmitoyl-[acyl-carrier-protein] hydro-lyase (rxn05332), EC 2.3.1.85, 2.3.1.86, 4.2.1.61
   R-3-hydroxypalmitoyl-acyl-carrierprotein- <-> H2O + (2E)-Hexadecenoyl-[acp]  (cytosol)

18. Hexadecanoyl-[acyl-carrier protein]:malonyl-CoA (rxn05328), EC 1.3.1.9, 2.3.1.86
   NADH + H+ + (2E)-Hexadecenoyl-[acp] -> NAD + hexadecanoyl-acp  (cytosol)

19. Oleoyl-[acyl-carrier-protein] hydrolase (rxn06033), EC 2.3.1.85, 3.1.2.14
   H2O + hexadecanoyl-acp -> H+ + Palmitate + ACP  (cytosol)

20. Palmitate:CoA ligase (AMP-forming) (rxn00947), EC 6.2.1.3
   ATP + CoA + H+ + Palmitate -> PPi + AMP + Palmitoyl-CoA  (cytosol)

21. fatty-acyl-ACP hydrolase (rxn08434), EC 3.1.2.14
   H2O + Myristoyl-ACP -> H+ + Myristic acid + ACP  (cytosol)

22. Dodecanoyl-[acyl-carrier-protein] hydrolase (rxn06556), EC 3.1.2.21, 3.1.2.14
   H2O + Dodecanoyl-ACP -> H+ + ddca + ACP  (cytosol)

23. fatty-acyl-ACP hydrolase (rxn08433), EC 3.1.2.14, 3.1.2.-
   H2O + Decanoyl-ACP -> H+ + Decanoate + ACP  (cytosol)

24. butyryl-[acyl-carrier protein]:malonyl-[acyl-carrier-protein] (rxn05346), EC 2.3.1.41, 2.3.1.85, 2.3.1.86, 2.3.1.179, 2.3.1.180
   H+ + Butyryl-ACP + Malonyl-acyl-carrierprotein- -> CO2 + 3-Oxohexanoyl-[acp] + ACP  (cytosol)

25. (3R)-3-Hydroxyhexanoyl-[acyl-carrier-protein]:NADP+ oxidoreductase (rxn05337), EC 1.1.1.100, 2.3.1.85, 2.3.1.86
   NADPH + H+ + 3-Oxohexanoyl-[acp] -> NADP + D-3-Hydroxyhexanoyl-[acp]  (cytosol)

26. (3R)-3-Hydroxybutanoyl-[acyl-carrier-protein] hydro-lyase (rxn05330), EC 2.3.1.85, 2.3.1.86, 4.2.1.58
   D-3-Hydroxyhexanoyl-[acp] <-> H2O + (2E)-Hexenoyl-[acp]  (cytosol)

27. Hexanoyl-[acyl-carrier protein]:malonyl-CoA (rxn05326), EC 1.3.1.9, 2.3.1.86
   NADH + H+ + (2E)-Hexenoyl-[acp] -> NAD + Hexanoyl-ACP  (cytosol)

28. hexanoyl-[acyl-carrier protein]:malonyl-[acyl-carrier-protein] (rxn05350), EC 2.3.1.41, 2.3.1.85, 2.3.1.86, 2.3.1.179, 2.3.1.180
   H+ + Hexanoyl-ACP + Malonyl-acyl-carrierprotein- -> CO2 + 3-oxooctanoyl-acp + ACP  (cytosol)

29. (3R)-3-Hydroxyoctanoyl-[acyl-carrier-protein]:NADP+ oxidoreductase (rxn05341), EC 1.1.1.100, 2.3.1.85, 2.3.1.86
   NADPH + H+ + 3-oxooctanoyl-acp -> NADP + (R)-3-Hydroxyoctanoyl-[acyl-carrier protein]  (cytosol)

30. (3R)-3-Hydroxybutanoyl-[acyl-carrier-protein] hydro-lyase (rxn05334), EC 2.3.1.85, 2.3.1.86, 4.2.1.58, 4.2.1.59, 4.2.1.61
   (R)-3-Hydroxyoctanoyl-[acyl-carrier protein] <-> H2O + (2E)-Octenoyl-[acp]  (cytosol)

31. Octanoyl-[acyl-carrier protein]:malonyl-CoA (rxn05325), EC 1.3.1.9, 2.3.1.86
   NADH + H+ + (2E)-Octenoyl-[acp] -> NAD + Octanoyl-ACP  (cytosol)

32. fatty-acyl-ACP hydrolase (rxn08438), EC 3.1.2.14, 3.1.2.-
   H2O + Octanoyl-ACP -> H+ + octanoate + ACP  (cytosol)

33. Acyl-[acyl-carrier-protein]:malonyl-[acyl-carrier-protein] (rxn05347), EC 2.3.1.41, 2.3.1.85, 2.3.1.86, 2.3.1.179, 2.3.1.180
   H+ + Malonyl-acyl-carrierprotein- + Acetyl-ACP -> CO2 + Acetoacetyl-ACP + ACP  (cytosol)

34. (3R)-3-Hydroxybutanoyl-[acyl-carrier protein]:NADP+ oxidoreductase (rxn05339), EC 1.1.1.100, 2.3.1.85, 2.3.1.86
   NADP + (R)-3-Hydroxybutanoyl-[acyl-carrier protein] <-> NADPH + H+ + Acetoacetyl-ACP  (cytosol)

35. (3R)-3-Hydroxybutanoyl-[acyl-carrier-protein] hydro-lyase (rxn05329), EC 4.2.1.58
   (R)-3-Hydroxybutanoyl-[acyl-carrier protein] <-> H2O + But-2-enoyl-[acyl-carrier protein]  (cytosol)

36. Butyryl-[acyl-carrier protein]:malonyl-CoA (rxn05322), EC 1.3.1.9, 2.3.1.86
   NADH + H+ + But-2-enoyl-[acyl-carrier protein] -> NAD + Butyryl-ACP  (cytosol)

37. Oleoyl-[acyl-carrier-protein] hydrolase (rxn06251), EC 3.1.2.14
   H2O + Octadecenoyl-ACP -> H+ + Oleate + ACP  (cytosol)

38. 3oxoacyl-acp reductase (c18:0) (rxn07577), EC 1.1.1.100
   NADPH + H+ + 3-Oxostearoyl-[acp] -> NADP + 3-Hydroxystearoyl-[acp]  (cytosol)

39. 3hydroxyacyl-acp dehydratase (c18:0) (rxn07578), EC 4.2.1.-
   H2O + (2E)-Octadecenoyl-[acp] -> 3-Hydroxystearoyl-[acp]  (cytosol)

40. fatty-acyl-ACP hydrolase (rxn09456), EC 3.1.2.14
   H2O + Octadecanoyl-ACP -> H+ + ocdca + ACP  (cytosol)